A KEGG organism pathway
Organism: Drosophila serrata (Eukaryotes > Animals > Insects > Diptera)
Derived from the reference map by orthology, which does not show that the pathway is active here.

Interactions and regulation (reference wiring, genes placed by orthology)
Key: -> activation, -| inhibition, => induced expression, =| repressed expression, --- binding, -+- dissociation, ..> indirect effect, -/- lost interaction, ... state change.
Trpgamma/trp --- inaD
inaD --- Cam group (Cam, azot, Eip63F-1, Acam, TpnC25D, TpnC73F, 110177157 [CALM], 110182949 [CALM], 110182951 [CALM], 110184078 [CALM], 110186299 [CALM], 110186901 [CALM], 110186902 [CALM]); trpl
Cam group --- ninaC
ninaC --- Act79B group (Act79B, Act5C, Act57B, Act87E, Act42A, Act88F, 110180058 [ACTB_G1], 110182100 [ACTB_G1], 110187883 [ACTB_G1])
norpA/Plc21C --- inaD
Pkc53E --- inaD
Arr2 --- ninaC
CaMKII -| Arr2 (phosphorylation)
Arr2 -| ninaE
ninaE -> Galphaq/Gbeta76C/110183743 [GNG13]
Galphaq/Gbeta76C/110183743 [GNG13] -> norpA/Plc21C
norpA/Plc21C -> Diacylglycerol; D-myo-Inositol 1,4,5-trisphosphate
Diacylglycerol -> Pkc53E
Pkc53E -> Trpgamma/trp (phosphorylation)
D-myo-Inositol 1,4,5-trisphosphate -> Itpr
Arachidonate -> Trpgamma/trp
Calcium cation -> Pkc53E
Gprk1 -| ninaE (phosphorylation)
Calcium cation --- Cam group
Arr2 ... Arr2
Calcium cation ..> Trpgamma/trp
rdgC -> ninaE (dephosphorylation)
ninaE --- (3R)-11-cis-3-Hydroxyretinal/(3S)-11-cis-3-Hydroxyretinal
Gprk1 -| ninaE
ninaE --- (3R)-all-trans-3-Hydroxyretinal/(3S)-all-trans-3-Hydroxyretinal

Genes
ninaE (110188208): opsin Rh1 [K13802]
Galphaq (110191233): G protein alpha q subunit isoform X1 [K04634]
Gbeta76C (110189962): guanine nucleotide-binding protein subunit beta-2 [K07972]
110183743: guanine nucleotide-binding protein subunit gamma-e [K04547]
norpA (110181675): LOW QUALITY PROTEIN: 1-phosphatidylinositol 4,5-bisphosphate phosphodiesterase [K05858; EC 3.1.4.11]
Plc21C (110187592): 1-phosphatidylinositol 4,5-bisphosphate phosphodiesterase classes I and II isoform X1 [K05858; EC 3.1.4.11]
Trpgamma (110181159): LOW QUALITY PROTEIN: transient receptor potential-gamma protein [K04967]
trp (110190092): transient receptor potential protein isoform X1 [K04967]
trpl (110176991): transient-receptor-potential-like protein isoform X1 [K13803]
inaD (110177249): inactivation-no-after-potential D protein [K13804]
Pkc53E (110191400): LOW QUALITY PROTEIN: protein kinase C, brain isozyme [K02677; EC 2.7.11.13]
110177157: calmodulin-like protein 4 [K02183]
Cam (110178290): calmodulin isoform X1 [K02183]
110182949: calmodulin-A [K02183]
azot (110182950): neo-calmodulin [K02183]
110182951: calmodulin [K02183]
Eip63F-1 (110183663): calcium-binding protein E63-1 isoform X1 [K02183]
110184078: calmodulin-2 [K02183]
110186299: calmodulin-like [K02183]
110186901: calmodulin [K02183]
110186902: calmodulin-beta [K02183]
Acam (110186903): calmodulin-related protein 97A [K02183]
TpnC25D (110187401): troponin C [K02183]
TpnC73F (110189994): troponin C [K02183]
ninaC (110182691): LOW QUALITY PROTEIN: neither inactivation nor afterpotential protein C [K08834; EC 2.7.11.1]
Act79B (110179844): actin, larval muscle [K05692]
110180058: actin, cytoplasmic type 5-like [K05692]
Act5C (110181494): LOW QUALITY PROTEIN: actin-5C [K05692]
110182100: actin-85C-like [K05692]
Act57B (110182974): actin-57B [K05692]
Act87E (110185112): actin-87E [K05692]
110187883: actin, cytoplasmic A3a-like [K05692]
Act42A (110189526): actin-42A [K05692]
Act88F (110191952): LOW QUALITY PROTEIN: actin, indirect flight muscle [K05692]
Arr2 (110190264): phosrestin-1 [K13805]
Itpr (110177231): inositol 1,4,5-trisphosphate receptor isoform X1 [K04958]
Gprk1 (110185369): G protein-coupled receptor kinase 1 isoform X1 [K00910; EC 2.7.11.15]
CaMKII (110185473): calcium/calmodulin-dependent protein kinase type II alpha chain isoform X1 [K04515; EC 2.7.11.17]
inaE (110183225): sn1-specific diacylglycerol lipase alpha [K13806; EC 3.1.1.116]
rdgC (110178553): serine/threonine-protein phosphatase rdgC isoform X1 [K13807; EC 3.1.3.16]

Name of this pathway: Phototransduction - fly - Drosophila serrata
KEGG pathway dsr04745
Class: Organismal Systems > Sensory system
